DNA damage response > DNA damage sensing and signalling > DNA damage checkpoint activation > ATR-ATRIP DNA damage sensor complex > kinase component ATR
Tripterygium wilfordii, MapMan bin assignment (PLAZA 5.0)

Identifier: 14.1.3.1.1
Parent bin: DNA damage response > DNA damage sensing and signalling > DNA damage checkpoint activation > ATR-ATRIP DNA damage sensor complex

Genes assigned to this bin (1):
- TWI79G0733
